# Monobactam biosynthesis - Halobacillus salinarum
KEGG pathway hsan00261
Organism: Halobacillus salinarum (Prokaryotes > Bacteria > Bacilli > Halobacillus)
Projected from a reference pathway through KEGG orthologs, so not all of it need apply to this organism.
Only part of this genome's gene assignments is listed here.
Class: Metabolism > Biosynthesis of other secondary metabolites

Reactions:
  L-Aspartate => 4-Phospho-L-aspartate. ATP + L-Aspartate <=> ADP + 4-Phospho-L-aspartate (R00480, EC 2.7.2.4). Catalysed by aspartate kinase: MUN89_11320, dapG (MUN89_13720).
  Sulfate => Adenylyl sulfate. ATP + Sulfate <=> Diphosphate + Adenylyl sulfate (R00529, EC 2.7.7.4). Catalysed by sulfate adenylyltransferase: sat (MUN89_05485), sat (MUN89_07185).
  Pyruvate + L-Aspartate 4-semialdehyde => (2S,4S)-4-Hydroxy-2,3,4,5-tetrahydrodipicolinate. L-Aspartate 4-semialdehyde + Pyruvate <=> (2S,4S)-4-Hydroxy-2,3,4,5-tetrahydrodipicolinate + H2O (R10147, EC 4.3.3.7). Catalysed by 4-hydroxy-tetrahydrodipicolinate synthase: hpaI (MUN89_08245), dapA (MUN89_13715).
  (2S,4S)-4-Hydroxy-2,3,4,5-tetrahydrodipicolinate => 2,3,4,5-Tetrahydrodipicolinate. 2,3,4,5-Tetrahydrodipicolinate + NAD+ + H2O <=> (2S,4S)-4-Hydroxy-2,3,4,5-tetrahydrodipicolinate + NADH + H+ (R04198, EC 1.17.1.8). Catalysed by 4-hydroxy-tetrahydrodipicolinate reductase: dapB (MUN89_12190).
  (2S,4S)-4-Hydroxy-2,3,4,5-tetrahydrodipicolinate => 2,3,4,5-Tetrahydrodipicolinate. 2,3,4,5-Tetrahydrodipicolinate + NADP+ + H2O <=> (2S,4S)-4-Hydroxy-2,3,4,5-tetrahydrodipicolinate + NADPH + H+ (R04199, EC 1.17.1.8). Catalysed by 4-hydroxy-tetrahydrodipicolinate reductase: dapB.

Other genes on the map:
  asd (MUN89_13725): aspartate-semialdehyde dehydrogenase [K00133; EC 1.2.1.11]
